Organism: Escherichia coli S88. Proteins placed by automatic annotation (unreviewed entries).

Sub-pathway: D-ribose 5-phosphate from beta-D-ribopyranose
Step 2 of 2: ribokinase (EC 2.7.1.15). Genes: rbsK (ECS88_2067, B7MDC6), rbsK (ECS88_4174, B7MGH2)
  D-ribose + ATP = D-ribose 5-phosphate + ADP + H(+) [RHEA:13697]

Pathway: D-ribose degradation (carbohydrate metabolism) in Escherichia coli S88.
